Protein homeostasis > autophagy > phagophore expansion > ATG8-phosphatidylethanolamine conjugation system > ATG8-maturation peptidase (ATG4)
Helianthus annuus, MapMan bin assignment (PLAZA 5.0)

Identifier: 19.3.3.4.2
Parent bin: Protein homeostasis > autophagy > phagophore expansion > ATG8-phosphatidylethanolamine conjugation system

Genes assigned to this bin (2):
- HanXRQChr08g0212421
- HanXRQChr12g0363401
